CDP-diacylglycerol biosynthesis in Symbiodinium necroappetens

Class: Phospholipid metabolism. Proteins placed by automatic annotation (unreviewed entries).

Sub-pathway: CDP-diacylglycerol from sn-glycerol 3-phosphate
Step 3 of 3: phosphatidate cytidylyltransferase (EC 2.7.7.41). Genes: CDS4 (SNEC2469_LOCUS16322, A0A812UFS6), cdsA (SNEC2469_LOCUS30133, A0A813BAL6)
  a 1,2-diacyl-sn-glycero-3-phosphate + CTP + H(+) = a CDP-1,2-diacyl-sn-glycerol + diphosphate [RHEA:16229]
